# Carbon fixation pathways in prokaryotes - Lentzea xerophila
KEGG pathway lxr00720
Organism: Lentzea xerophila (Prokaryotes > Bacteria > Actinomycetota > Lentzea)
The steps and any description are KEGG's general ones. This genome's genes are matched to them by orthology.
Only part of this genome's gene assignments is listed here.
Class: Metabolism > Energy metabolism

Reactions:
* Acetyl-CoA => Malonyl-CoA. ATP + Acetyl-CoA + HCO3- <=> ADP + Orthophosphate + Malonyl-CoA (R00742, EC 6.4.1.2). Catalysed by acetyl-CoA carboxylase, biotin carboxylase subunit: accC (ACRSBM_16025); acetyl-CoA carboxylase biotin carboxyl carrier protein: accB (ACRSBM_16030).
* Succinate <=> Fumarate. Quinone + Succinate <=> Hydroquinone + Fumarate (R02164, EC 1.3.5.1). Catalysed by succinate dehydrogenase flavoprotein subunit: ACRSBM_24675; succinate dehydrogenase iron-sulfur subunit: ACRSBM_29645.
* Fumarate <=> (S)-Malate. (S)-Malate <=> Fumarate + H2O (R01082, EC 4.2.1.2). Catalysed by fumarate hydratase, class I: ACRSBM_29205.
* Acetoacetyl-CoA => Acetyl-CoA. 2 Acetyl-CoA <=> CoA + Acetoacetyl-CoA (R00238, EC 2.3.1.9). Catalysed by acetyl-CoA C-acetyltransferase: ACRSBM_06240.
* Acetyl-CoA => Pyruvate. 2 Reduced ferredoxin + Acetyl-CoA + CO2 + 2 H+ <=> 2 Oxidized ferredoxin + Pyruvate + CoA (R01196, EC 1.2.7.11). Catalysed by 2-oxoglutarate/2-oxoacid ferredoxin oxidoreductase subunit beta: ACRSBM_42985.
* Pyruvate => Phosphoenolpyruvate. ATP + Pyruvate + Orthophosphate <=> AMP + Phosphoenolpyruvate + Diphosphate (R00206, EC 2.7.9.1). Catalysed by pyruvate, orthophosphate dikinase: ACRSBM_18845.
* Succinate => Succinyl-CoA. ATP + Succinate + CoA <=> ADP + Orthophosphate + Succinyl-CoA (R00405, EC 6.2.1.5). Catalysed by succinyl-CoA synthetase alpha subunit: sucD (ACRSBM_00160), sucD (ACRSBM_12245); succinyl-CoA synthetase beta subunit: sucC (ACRSBM_00155), sucC (ACRSBM_12250).
* Succinyl-CoA => 2-Oxoglutarate. 2 Reduced ferredoxin + Succinyl-CoA + CO2 + 2 H+ <=> 2 Oxidized ferredoxin + 2-Oxoglutarate + CoA (R01197, EC 1.2.7.11, 1.2.7.3). Catalysed by 2-oxoglutarate/2-oxoacid ferredoxin oxidoreductase subunit beta: ACRSBM_42985.
* 2-Oxoglutarate => Isocitrate. Isocitrate + NADP+ <=> 2-Oxoglutarate + CO2 + NADPH + H+ (R00267, EC 1.1.1.42). Catalysed by isocitrate dehydrogenase: ACRSBM_00395.
* 5,10-Methylenetetrahydrofolate => 5-Methyltetrahydrofolate. 5-Methyltetrahydrofolate + NAD+ <=> 5,10-Methylenetetrahydrofolate + NADH + H+ (R07168, EC 1.5.1.54). Catalysed by methylenetetrahydrofolate reductase (NADH): metF (ACRSBM_29810).
* Acetate => Acetyl-CoA. ATP + Acetate + CoA <=> AMP + Diphosphate + Acetyl-CoA (R00235, EC 6.2.1.1). Catalysed by acetyl-CoA synthetase: ACRSBM_23390, acs (ACRSBM_38740).
